16bestgem Fragilariopsis cylindrus: L-valine biosynthesis
Organism: Fragilariopsis cylindrus
4 reactions and 10 genes.

1. (S)-2-acetolactate pyruvate-lyase (carboxylating)
   H+ + 2 pyruvate → (S)-2-acetolactate + CO2  (cytosol)
   Genes: (FRACYDRAFT_210060 and FRACYDRAFT_181460) or (FRACYDRAFT_181460)

2. ketol-acid reductoisomerase
   (S)-2-acetolactate + NADPH + H+ → (2R)-2,3-dihydroxy-3-methylbutanoate + NADP+  (cytosol)
   Genes: (FRACYDRAFT_182557) or (FRACYDRAFT_166620)

3. (R)-2,3-Dihydroxy-3-methylbutanoate hydro-lyase
   (2R)-2,3-dihydroxy-3-methylbutanoate → 3-methyl-2-oxobutanoate + H2O  (cytosol)
   Genes: FRACYDRAFT_274061 and FRACYDRAFT_291621

4. branched-chain amino acid aminotransferase II
   L-valine + 2-oxoglutarate ⇌ L-glutamate + 3-methyl-2-oxobutanoate  (cytosol)
   Genes: (FRACYDRAFT_247568) or (FRACYDRAFT_275677) or (FRACYDRAFT_246460) or (FRACYDRAFT_259813)

Genes: FRACYDRAFT_182557, FRACYDRAFT_166620, FRACYDRAFT_210060, FRACYDRAFT_181460, FRACYDRAFT_247568, FRACYDRAFT_275677, FRACYDRAFT_246460, FRACYDRAFT_259813, FRACYDRAFT_274061, FRACYDRAFT_291621